Regulon: Migut.K00905 targets
Species: Mimulus guttatus
Database: PlantRegMap
Method: promoter scan with the factor's binding motif, no further support

Genes with the motif in their promoter (546):
Migut.H00937, Migut.D01648, Migut.I00456, Migut.F02114, Migut.M01984, Migut.J01279, Migut.E01810, Migut.K00127, Migut.N03176, Migut.H01712, Migut.G01292, Migut.D01875, Migut.A00837, Migut.O00590, Migut.A00409, Migut.F00788, Migut.E01731, Migut.N03344, Migut.N01319, Migut.C00133, Migut.H01402, Migut.H00983, Migut.J01321, Migut.K00705, Migut.O00416,
Migut.L02028, Migut.H01477, Migut.H01356, Migut.H01619, Migut.N03124, Migut.J01869, Migut.H02257, Migut.N01099, Migut.G01224, Migut.N00528, Migut.D01775, Migut.H00647, Migut.H01365, Migut.F00871, Migut.F02061, Migut.D00816, Migut.L01488, Migut.N00908, Migut.B01108, Migut.F01774, Migut.D00768, Migut.N03125, Migut.H01798, Migut.K00661, Migut.J01455,
Migut.M01443, Migut.F00144, Migut.J00255, Migut.O00121, Migut.J00459, Migut.N03290, Migut.E01416, Migut.O00212, Migut.D01943, Migut.N01523, Migut.F00943, Migut.D00550, Migut.G00917, Migut.A00766, Migut.D01582, Migut.B00981, Migut.N02075, Migut.M00871, Migut.B00052, Migut.N02634, Migut.H01682, Migut.H02074, Migut.L00976, Migut.C00435, Migut.A00637,
Migut.B00618, Migut.B01621, Migut.E00310, Migut.N02830, Migut.M00642, Migut.K00404, Migut.L00865, Migut.B00218, Migut.J00161, Migut.J01398, Migut.A00366, Migut.N00137, Migut.M00640, Migut.F01419, Migut.H01230, Migut.F00128, Migut.A00278, Migut.H01749, Migut.B00369, Migut.F01297, Migut.H01900, Migut.B01888, Migut.I00173, Migut.F01840, Migut.F00803,
Migut.G00347, Migut.F00319, Migut.C00404, Migut.E00385, Migut.A00293, Migut.K00017, Migut.B01062, Migut.F00578, Migut.C00849, Migut.D00621, Migut.N00280, Migut.C00288, Migut.N02929, Migut.J00305, Migut.K01154, Migut.D01172, Migut.C00564, Migut.L01757, Migut.N02869, Migut.O00246, Migut.B00362, Migut.C01016, Migut.J01579, Migut.F00257, Migut.E01697,
Migut.G00582, Migut.D00612, Migut.B00700, Migut.B00546, Migut.E00007, Migut.K00402, Migut.O00979, Migut.C00650, Migut.E00546, Migut.N01427, Migut.J01036, Migut.H01161, Migut.O00196, Migut.C00933, Migut.L01637, Migut.N02433, Migut.C01094, Migut.O00922, Migut.H01516, Migut.M00557, Migut.C00240, Migut.E00714, Migut.C01233, Migut.J01371, Migut.D02216,
Migut.O00641, Migut.I00735, Migut.J00349, Migut.D00583, Migut.J00973, Migut.E00159, Migut.N02174, Migut.H02065, Migut.M00639, Migut.A01011, Migut.N00291, Migut.J00975, Migut.F02113, Migut.N00112, Migut.M01365, Migut.O00211, Migut.N02584, Migut.H01466, Migut.B00051, Migut.D00159, Migut.N01675, Migut.O00881, Migut.H01590, Migut.B01158, Migut.H02427,
Migut.O00718, Migut.N01461, Migut.G01194, Migut.B01807, Migut.D02347, Migut.M01916, Migut.N00127, Migut.N02382, Migut.L00819, Migut.D01039, Migut.J00391, Migut.E01786, Migut.J01506, Migut.B01405, Migut.H00432, Migut.E00850, Migut.L00549, Migut.G00606, Migut.C00810, Migut.O00341, Migut.A00767, Migut.I00982, Migut.D02432, Migut.H00667, Migut.A00364,
Migut.B00750, Migut.D01076, Migut.L00157, Migut.A00829, Migut.H00384, Migut.C01135, Migut.L00150, Migut.E01667, Migut.F01072, Migut.D01283, Migut.N00420, Migut.F00916, Migut.K00909, Migut.L02032, Migut.B01194, Migut.J01277, Migut.O00390, Migut.N02842, Migut.G00619, Migut.D00452, Migut.D01319, Migut.B00781, Migut.M01442, Migut.H00192, Migut.M01191,
Migut.F01012, Migut.J01492, Migut.N00042, Migut.A01129, Migut.L01056, Migut.E01039, Migut.I01206, Migut.I00615, Migut.G00491, Migut.L01823, Migut.N02358, Migut.B00821, Migut.F00593, Migut.N01433, Migut.K00539, Migut.J01138, Migut.D02004, Migut.B00733, Migut.J00659, Migut.K00507, Migut.K01057, Migut.J00562, Migut.E01341, Migut.B01092, Migut.G00385,
Migut.G01166, Migut.C01153, Migut.K00658, Migut.A00208, Migut.F01160, Migut.A01136, Migut.I00741, Migut.L01598, Migut.E01141, Migut.M01930, Migut.F00707, Migut.H01133, Migut.F01729, Migut.B00163, Migut.J00226, Migut.C00528, Migut.N02891, Migut.D00834, Migut.F01859, Migut.E00779, Migut.K01090, Migut.N00542, Migut.N00155, Migut.G00129, Migut.F00758,
Migut.C00582, Migut.H01199, Migut.F00117, Migut.H00965, Migut.I00307, Migut.H01714, Migut.N01301, Migut.G01198, Migut.C01005, Migut.K00717, Migut.J01764, Migut.C00222, Migut.M01032, Migut.D00032, Migut.H01246, Migut.M00025, Migut.G00544, Migut.L00292, Migut.C01405, Migut.N02971, Migut.F01397, Migut.L00466, Migut.N01540, Migut.H01846, Migut.N02991,
Migut.A00023, Migut.A00189, Migut.N01803, Migut.I00163, Migut.F01467, Migut.B00909, Migut.G00914, Migut.F00557, Migut.G01184, Migut.E01212, Migut.N02635, Migut.E01755, Migut.H01305, Migut.O00181, Migut.E01005, Migut.J01436, Migut.D01228, Migut.K00381, Migut.N02681, Migut.D00149, Migut.F02099, Migut.E00195, Migut.N00796, Migut.I00036, Migut.D01122,
Migut.L01928, Migut.N02639, Migut.J00464, Migut.N03112, Migut.C01348, Migut.E00022, Migut.L00912, Migut.J01743, Migut.K00553, Migut.C00368, Migut.J01353, Migut.H01983, Migut.M01298, Migut.F00675, Migut.J00026, Migut.D01558, Migut.L01156, Migut.J01568, Migut.E01414, Migut.M00501, Migut.L01320, Migut.M00506, Migut.M00894, Migut.F00095, Migut.C00075,
Migut.M01857, Migut.G00024, Migut.O00640, Migut.G00774, Migut.C01296, Migut.H02166, Migut.C01015, Migut.E00458, Migut.M00895, Migut.N00616, Migut.H01922, Migut.J00608, Migut.L01288, Migut.G01163, Migut.L01774, Migut.K01051, Migut.I01123, Migut.N01474, Migut.A00141, Migut.H01925, Migut.M00684, Migut.L01273, Migut.J01050, Migut.N00965, Migut.L01687,
Migut.J00136, Migut.K00034, Migut.J01808, Migut.D00505, Migut.E00387, Migut.L01579, Migut.K01159, Migut.D00071, Migut.F02126, Migut.F00217, Migut.D02258, Migut.J01508, Migut.L01324, Migut.M01556, Migut.L01985, Migut.G00879, Migut.J00004, Migut.A00624, Migut.L01669, Migut.N02374, Migut.N02042, Migut.M01366, Migut.L00916, Migut.E00723, Migut.F00447,
Migut.D00248, Migut.J01073, Migut.M00645, Migut.D00444, Migut.N01923, Migut.N01195, Migut.O00205, Migut.H00388, Migut.M00412, Migut.C00018, Migut.N02102, Migut.L01680, Migut.K00926, Migut.B00824, Migut.O00712, Migut.L00373, Migut.K01454, Migut.A01026, Migut.L01272, Migut.G00014, Migut.E00913, Migut.M00163, Migut.B01917, Migut.B00164, Migut.H00961,
Migut.L01361, Migut.M01947, Migut.L00924, Migut.O00739, Migut.N02810, Migut.D02293, Migut.K00403, Migut.M00113, Migut.H02247, Migut.D00838, Migut.G01208, Migut.H02283, Migut.K00253, Migut.G00653, Migut.K01083, Migut.H02530, Migut.M00676, Migut.A00079, Migut.L01976, Migut.N00122, Migut.F01374, Migut.H01478, Migut.M01864, Migut.N03181, Migut.N02320,
Migut.E01424, Migut.N02638, Migut.F01529, Migut.D00081, Migut.N02059, Migut.E01194, Migut.L01806, Migut.B00146, Migut.J01071, Migut.G00575, Migut.L00564, Migut.H00989, Migut.F01276, Migut.C00509, Migut.B01048, Migut.G00894, Migut.A00092, Migut.I00800, Migut.H01324, Migut.F02028, Migut.N01483, Migut.H01114, Migut.N03129, Migut.E00131, Migut.O00142,
Migut.N00309, Migut.N02530, Migut.J01654, Migut.J00529, Migut.C00014, Migut.N01245, Migut.A00857, Migut.A00055, Migut.J01191, Migut.J01341, Migut.N02116, Migut.H01938, Migut.C00411, Migut.D00582, Migut.D01689, Migut.B00610, Migut.L01358, Migut.B00166, Migut.M00773, Migut.N00702, Migut.H01157, Migut.G00074, Migut.I00035, Migut.E01242, Migut.M00586,
Migut.B00715, Migut.E00078, Migut.E00442, Migut.G00538, Migut.N02072, Migut.E00639, Migut.N01347, Migut.B01452, Migut.M01488, Migut.G01024, Migut.B00167, Migut.B00780, Migut.K01124, Migut.N03267, Migut.J00232, Migut.J01627, Migut.M00507, Migut.E01557, Migut.N03357, Migut.C01040, Migut.M01512, Migut.H00194, Migut.J00577, Migut.F01103, Migut.B00656,
Migut.B00597, Migut.M00792, Migut.O00280, Migut.L01514, Migut.L01398, Migut.B01651, Migut.B00973, Migut.O00579, Migut.N01979, Migut.J01173, Migut.B00271, Migut.N02662, Migut.D00523, Migut.E01040, Migut.F00508, Migut.C01118, Migut.M00056, Migut.J00560, Migut.N02109, Migut.E00557, Migut.F00381
